# RNA degradation - Thiosulfativibrio zosterae
KEGG pathway tzo03018
Organism: Thiosulfativibrio zosterae (Prokaryotes > Bacteria > other Gammaproteobacteria > Thiosulfativibrio)
The steps and any description are KEGG's general ones. This genome's genes are matched to them by orthology.
Class: Genetic Information Processing > Folding, sorting and degradation

[Genes]
* rppH (THMIRHAT_09820): RNA pyrophosphohydrolase [K08311; EC 3.6.1.-]
* THMIRHAT_15660: hypothetical protein [K08300; EC 3.1.26.12]
* eno (THMIRHAT_15210): enolase [K01689; EC 4.2.1.11]
* pnp (THMIRHAT_13430): polyribonucleotide nucleotidyltransferase [K00962; EC 2.7.7.8]
* rhlE (THMIRHAT_02290): ATP-dependent RNA helicase RhlE [K11927; EC 5.6.2.7]
* THMIRHAT_09870: hypothetical protein [K11927; EC 5.6.2.7]
* THMIRHAT_09900: RNA helicase [K11927; EC 5.6.2.7]
* rnr (THMIRHAT_17450): ribonuclease R [K12573; EC 3.1.13.1]
* deaD-1 (THMIRHAT_01870): ATP-dependent RNA helicase DeaD [K05592; EC 5.6.2.7]
* recQ (THMIRHAT_00650): ATP-dependent DNA helicase RecQ [K03654; EC 5.6.2.4]
* rho (THMIRHAT_22180): transcription termination factor Rho [K03628]
* THMIRHAT_12070: hypothetical protein [K12574; EC 3.1.-.-]
* dnaK (THMIRHAT_16120): chaperone protein DnaK [K04043]
* groL1 (THMIRHAT_03840): 60 kDa chaperonin 1 [K04077; EC 5.6.1.7]
* hfq (THMIRHAT_15850): RNA-binding protein Hfq [K03666]
* ppk (THMIRHAT_03170): polyphosphate kinase [K00937; EC 2.7.4.1]
* THMIRHAT_04880: hypothetical protein [K22468; EC 2.7.4.34]
* pcnB (THMIRHAT_17890): poly(A) polymerase I [K00970; EC 2.7.7.19]
